# Cell cycle organisation > cell cycle control > cyclin-dependent regulation > cyclin-dependent protein kinase complex > catalytic component CDKG

Organism: Brassica rapa
Source: MapMan bin assignment (PLAZA 5.0)

Genes assigned to this bin (3):
- BraA02t09194Z
- BraA06t25710Z
- BraA07t31037Z

Identifier: 13.1.1.2.7
Parent bin: Cell cycle organisation > cell cycle control > cyclin-dependent regulation > cyclin-dependent protein kinase complex
